Organism: Sinocyclocheilus rhinocerous. Proteins placed by automatic annotation (unreviewed entries).

Sub-pathway: UDP-alpha-D-glucuronate from UDP-alpha-D-glucose
Step 1 of 1: UDP-glucose 6-dehydrogenase (EC 1.1.1.22). Genes: ugdh (A0A673FKU5), LOC107757604 (A0A673FWB1)
  UDP-alpha-D-glucose + 2 NAD(+) + H2O = UDP-alpha-D-glucuronate + 2 NADH + 3 H(+) [RHEA:23596]

Pathway: UDP-alpha-D-glucuronate biosynthesis (nucleotide-sugar biosynthesis) in Sinocyclocheilus rhinocerous.
